AMP biosynthesis via de novo pathway in Kozakia baliensis

Class: Purine metabolism. Proteins placed by automatic annotation (unreviewed entries).

Sub-pathway: AMP from IMP
Step 1 of 2: adenylosuccinate synthase (EC 6.3.4.4). Genes: purA (A0U89_10430, A0A1D8UVF6)
  IMP + L-aspartate + GTP = N(6)-(1,2-dicarboxyethyl)-AMP + GDP + phosphate + 2 H(+) [RHEA:15753]
Step 2 of 2: adenylosuccinate lyase (EC 4.3.2.2). Genes: A0U89_06710 (A0A1D8UT95)
  N(6)-(1,2-dicarboxyethyl)-AMP = fumarate + AMP [RHEA:16853]
  (2S)-2-[5-amino-1-(5-phospho-beta-D-ribosyl)imidazole-4-carboxamido]succinate = 5-amino-1-(5-phospho-beta-D-ribosyl)imidazole-4-carboxamide + fumarate [RHEA:23920]
